One subsystem of Gut microbiome atlas model msp_0756, a genome-scale metabolic model of unclassified Blautia (metagenomic species pangenome msp_0756): 8 reactions.
The model file names no subsystems; reactions are grouped by the subsystem or pathway that their identifiers have in BiGG, VMH, KEGG or MetaCyc, so a group may be only a fragment of its pathway.

- Maleate <=> Fumarate in the cytosol. Maleate cis-trans-isomerase (EC 5.2.1.1), no gene assigned.
- NAD + CoA + Butanal => NADH + H+ + Butyryl-CoA in the cytosol. butyraldehyde:NAD+ oxidoreductase (CoA-acetylating) (EC 1.2.1.10, 1.2.1.57), no gene assigned.
- NADH + H+ + 4-Oxobutanoate => NAD + 4-Hydroxybutanoate in the cytosol. 4-Hydroxybutanoate:NAD+ oxidoreductase (EC 1.1.1.61), no gene assigned.
- Acetyl-CoA + 4-Hydroxybutanoate <=> Acetate + 4-Hydroxybutyryl-CoA in the cytosol. acetyl-CoA: 4-hydroxybutanoate CoA transferase (EC 2.8.3.-), no gene assigned.
- 4-Hydroxybutyryl-CoA <=> H2O + 3-Butenoyl-CoA in the cytosol. 4-hydroxybutyryl-CoA dehydratase (EC 4.2.1.120), no gene assigned.
- 3-Butenoyl-CoA <=> Crotonyl-CoA in the cytosol. Vinylacetyl-CoA delta3-delta2-isomerase (EC 5.3.3.3), no gene assigned.
- NADH + H+ + ACTN => NAD + (S,S)-2,3-Butanediol in the cytosol. (S,S)-Butane-2,3-diol:NAD+ oxidoreductase (EC 1.1.1.76), no gene assigned.
- H2O + NAD + 3-Butyn-1-al => NADH + 2 H+ + 3-Butynoate in the cytosol. 3-Butyn-1-al:NAD+ oxidoreductase (EC 1.2.1.3), no gene assigned.

Subsystem: Butanoate metabolism